Hexose metabolism in Flavobacterium johnsoniae

Class: Carbohydrate metabolism. Proteins placed by automatic annotation (unreviewed entries).

Member: aldose 1-epimerase (EC 5.1.3.3). Genes: BKM63_06565 (A0A1J7CLX0), BKM63_06605 (A0A1J7CLX6)
  alpha-D-glucose = beta-D-glucose [RHEA:10264]
